# Monobactam biosynthesis - Vitreoscilla massiliensis
KEGG pathway vms00261
Organism: Vitreoscilla massiliensis (Prokaryotes > Bacteria > Betaproteobacteria > Vitreoscilla)
Genes are placed on KEGG's reference pathway by orthology. The organism may not use every step.
Only part of this genome's gene assignments is listed here.
Class: Metabolism > Biosynthesis of other secondary metabolites

Monobactams are beta-lactam antibiotics containing a monocyclic beta-lactam nucleus, which is structurally different from penicillin and cephalosporin core structures with another fused ring. This diagram shows biosynthesis of nocardicin A, a naturally occurring monobactam, via the pentapeptide formed by condensation of L-4-hydroxyphenylglycine (L-pHPG), L-arginine and L-serine. Other naturally occurring monobactams are also shown but the biosynthetic pathway is not yet fully characterized. Sulfazecin and other 3-aminomonobactamic acid derivatives are derived from serine or threonine, and tabtoxinine-beta-lactam is a phytotoxin. Aztreonam, a synthetic monobactam originally isolated as SQ 26,180 from Chromobacterium violaceum, is the first clinically used monobactam.

Reactions
- L-Aspartate => 4-Phospho-L-aspartate. ATP + L-Aspartate <=> ADP + 4-Phospho-L-aspartate (R00480, EC 2.7.2.4). Catalysed by aspartate kinase: LVJ82_18205.
- Sulfate => Adenylyl sulfate. ATP + Sulfate <=> Diphosphate + Adenylyl sulfate (R00529, EC 2.7.7.4). Catalysed by sulfate adenylyltransferase subunit 1: LVJ82_10655; sulfate adenylyltransferase subunit 2: cysD (LVJ82_10650).
- Pyruvate + L-Aspartate 4-semialdehyde => (2S,4S)-4-Hydroxy-2,3,4,5-tetrahydrodipicolinate. L-Aspartate 4-semialdehyde + Pyruvate <=> (2S,4S)-4-Hydroxy-2,3,4,5-tetrahydrodipicolinate + H2O (R10147, EC 4.3.3.7). Catalysed by 4-hydroxy-tetrahydrodipicolinate synthase: LVJ82_14785, dapA (LVJ82_15035).
- (2S,4S)-4-Hydroxy-2,3,4,5-tetrahydrodipicolinate => 2,3,4,5-Tetrahydrodipicolinate. 2,3,4,5-Tetrahydrodipicolinate + NAD+ + H2O <=> (2S,4S)-4-Hydroxy-2,3,4,5-tetrahydrodipicolinate + NADH + H+ (R04198, EC 1.17.1.8). Catalysed by 4-hydroxy-tetrahydrodipicolinate reductase: dapB (LVJ82_15765).
- (2S,4S)-4-Hydroxy-2,3,4,5-tetrahydrodipicolinate => 2,3,4,5-Tetrahydrodipicolinate. 2,3,4,5-Tetrahydrodipicolinate + NADP+ + H2O <=> (2S,4S)-4-Hydroxy-2,3,4,5-tetrahydrodipicolinate + NADPH + H+ (R04199, EC 1.17.1.8). Catalysed by 4-hydroxy-tetrahydrodipicolinate reductase: dapB.
- (S)-4-Hydroxymandelate => 4-Hydroxyphenylglyoxylate. (S)-4-Hydroxymandelate + Oxygen <=> 4-Hydroxyphenylglyoxylate + Hydrogen peroxide (R06633, EC 1.1.3.46). Catalysed by 4-hydroxymandelate oxidase: LVJ82_08190.

Other genes on the map
- asd (LVJ82_05030): aspartate-semialdehyde dehydrogenase [K00133; EC 1.2.1.11]
